Protein glycosylation in Halorubrum salinarum

Class: Protein modification. Proteins placed by automatic annotation (unreviewed entries).

Other members. Genes: HPS36_00285 (A0A7D4B9V5)
